Organism: Algoriphagus zhangzhouensis. Proteins placed by automatic annotation (unreviewed entries).

Sub-pathway: UDP-alpha-D-glucuronate from UDP-alpha-D-glucose
Step 1 of 1: UDP-glucose 6-dehydrogenase (EC 1.1.1.22). Genes: SAMN04488108_0057 (A0A1M7Z3E6), SAMN04488108_3447 (A0A1M7ZHY1)
  UDP-alpha-D-glucose + 2 NAD(+) + H2O = UDP-alpha-D-glucuronate + 2 NADH + 3 H(+) [RHEA:23596]

Pathway: UDP-alpha-D-glucuronate biosynthesis (nucleotide-sugar biosynthesis) in Algoriphagus zhangzhouensis.
